# Amino sugar and nucleotide sugar metabolism - Demequina capsici
KEGG pathway dcp00520
Organism: Demequina capsici (Prokaryotes > Bacteria > Actinomycetota > Demequina)
The steps and any description are KEGG's general ones. This genome's genes are matched to them by orthology.
Class: Metabolism > Glycan biosynthesis and metabolism

UDP-MurNAc biosynthesis, Fru-6P => UDP-MurNAc (module M00995, complete in this genome):
(1) D-Fructose 6-phosphate => D-Glucosamine 6-phosphate. L-Glutamine + D-Fructose 6-phosphate <=> L-Glutamate + D-Glucosamine 6-phosphate (R00768, EC 2.6.1.16). Catalysed by glutamine---fructose-6-phosphate transaminase (isomerizing): glmS (RN607_11645).
(2) D-Glucosamine 6-phosphate <=> alpha-D-Glucosamine 1-phosphate. alpha-D-Glucosamine 1-phosphate <=> D-Glucosamine 6-phosphate (R02060, EC 5.4.2.10). Catalysed by phosphoglucosamine mutase: glmM (RN607_11665).
(3) alpha-D-Glucosamine 1-phosphate => N-Acetyl-alpha-D-glucosamine 1-phosphate. Acetyl-CoA + alpha-D-Glucosamine 1-phosphate <=> CoA + N-Acetyl-alpha-D-glucosamine 1-phosphate (R05332, EC 2.3.1.157). Catalysed by bifunctional UDP-N-acetylglucosamine pyrophosphorylase / glucosamine-1-phosphate N-acetyltransferase: glmU (RN607_02735).
(4) N-Acetyl-alpha-D-glucosamine 1-phosphate => UDP-N-acetyl-alpha-D-glucosamine. UTP + N-Acetyl-alpha-D-glucosamine 1-phosphate <=> Diphosphate + UDP-N-acetyl-alpha-D-glucosamine (R00416, EC 2.7.7.23). Catalysed by bifunctional UDP-N-acetylglucosamine pyrophosphorylase / glucosamine-1-phosphate N-acetyltransferase: glmU.
(5) UDP-N-acetyl-alpha-D-glucosamine => UDP-N-acetyl-3-(1-carboxyvinyl)-D-glucosamine. Phosphoenolpyruvate + UDP-N-acetyl-alpha-D-glucosamine <=> UDP-N-acetyl-3-(1-carboxyvinyl)-D-glucosamine + Orthophosphate (R00660, EC 2.5.1.7). Catalysed by UDP-N-acetylglucosamine 1-carboxyvinyltransferase: murA (RN607_04415).
(6) UDP-N-acetyl-3-(1-carboxyvinyl)-D-glucosamine => UDP-N-acetylmuramate. UDP-N-acetylmuramate + NAD+ <=> UDP-N-acetyl-3-(1-carboxyvinyl)-D-glucosamine + NADH + H+ (R03191, EC 1.3.1.98). Catalysed by UDP-N-acetylmuramate dehydrogenase: RN607_12185. Alternatively: UDP-N-acetylmuramate + NADP+ <=> UDP-N-acetyl-3-(1-carboxyvinyl)-D-glucosamine + NADPH + H+ (R03192, EC 1.3.1.98). Catalysed by UDP-N-acetylmuramate dehydrogenase: RN607_12185.

UDP-Glc biosynthesis, Glc => UDP-Glc (module M00549, complete in this genome):
(1) alpha-D-Glucose => alpha-D-Glucose 6-phosphate. ATP + alpha-D-Glucose <=> ADP + alpha-D-Glucose 6-phosphate (R01786, EC 2.7.1.2). Catalysed by glucokinase: RN607_06125, RN607_11330, RN607_13595. Alternatively: Polyphosphate + alpha-D-Glucose <=> Polyphosphate + alpha-D-Glucose 6-phosphate (R02189, EC 2.7.1.63). Catalysed by polyphosphate glucokinase: RN607_05775.
(2) alpha-D-Glucose 6-phosphate <=> D-Glucose 1-phosphate. D-Glucose 1-phosphate <=> alpha-D-Glucose 6-phosphate (R00959, EC 5.4.2.2). Catalysed by phosphoglucomutase: pgm (RN607_00375).
(3) D-Glucose 1-phosphate <=> UDP-glucose. UTP + D-Glucose 1-phosphate <=> Diphosphate + UDP-glucose (R00289, EC 2.7.7.9). Catalysed by UTP--glucose-1-phosphate uridylyltransferase: RN607_13360.

GDP-Man biosynthesis, Fru-6P => GDP-Man (module M01000, complete in this genome):
(1) D-Fructose 6-phosphate <=> D-Mannose 6-phosphate. D-Mannose 6-phosphate <=> D-Fructose 6-phosphate (R00772, EC 5.3.1.8). Catalysed by mannose-6-phosphate isomerase: manA (RN607_02380).
(2) D-Mannose 6-phosphate <=> D-Mannose 1-phosphate (R01818, EC 5.4.2.8). Catalysed by phosphomannomutase: RN607_03360, RN607_10995.
(3) D-Mannose 1-phosphate <=> GDP-mannose. GTP + D-Mannose 1-phosphate <=> Diphosphate + GDP-mannose (R00885, EC 2.7.7.13). Catalysed by mannose-1-phosphate guanylyltransferase: RN607_03275.

UDP-Galf biosynthesis, UDP-Glc => UDP-Galf (module M01004, complete in this genome):
(1) UDP-glucose <=> UDP-alpha-D-galactose (R00291, EC 5.1.3.2). Catalysed by UDP-glucose 4-epimerase: galE (RN607_01435).
(2) UDP-alpha-D-galactose <=> UDP-alpha-D-galactofuranose (R00505, EC 5.4.99.9). Catalysed by UDP-galactopyranose mutase: glf (RN607_13405).

Further reactions:
  UDP-glucose => UDP-glucuronate. UDP-glucose + H2O + 2 NAD+ <=> UDP-glucuronate + 2 NADH + 2 H+ (R00286, EC 1.1.1.22). Catalysed by UDPglucose 6-dehydrogenase: RN607_02385.
  alpha-D-Galactose => alpha-D-Galactose 1-phosphate. ATP + alpha-D-Galactose <=> ADP + alpha-D-Galactose 1-phosphate (R01092, EC 2.7.1.6). Catalysed by galactokinase: galK (RN607_01440), RN607_11290.
  D-Glucosamine 6-phosphate => D-Fructose 6-phosphate. D-Glucosamine 6-phosphate + H2O <=> D-Fructose 6-phosphate + Ammonia (R00765, EC 3.5.99.6). Catalysed by glucosamine-6-phosphate deaminase: nagB (RN607_11325).
  Chitin => N-Acetyl-D-glucosamine. Chitin + H2O <=> N-Acetyl-D-glucosamine + Chitin (R01206, EC 3.2.1.14). Catalysed by chitinase: RN607_12360.
  N-Acetyl-D-glucosamine 6-phosphate => D-Glucosamine 6-phosphate. N-Acetyl-D-glucosamine 6-phosphate + H2O <=> D-Glucosamine 6-phosphate + Acetate (R02059, EC 3.5.1.25). Catalysed by N-acetylglucosamine-6-phosphate deacetylase: RN607_11320.
  Chitin => Chitobiose. Chitin + H2O <=> Chitobiose + Chitin (R02334, EC 3.2.1.14). Catalysed by chitinase: RN607_12360.
  Chitobiose => N-Acetyl-D-glucosamine. Chitobiose + H2O <=> 2 N-Acetyl-D-glucosamine (R00022, EC 3.2.1.52). Catalysed by beta-N-acetylhexosaminidase: pgmB (RN607_10400), nagZ (RN607_11335), RN607_11605.
  alpha-D-Glucose 6-phosphate <=> beta-D-Fructose 6-phosphate (R02740, EC 5.3.1.9). Catalysed by glucose-6-phosphate isomerase: RN607_07380, pgi (RN607_10060).
  alpha-D-Glucose 6-phosphate <=> D-Fructose 6-phosphate (R13199, EC 5.3.1.9). Catalysed by glucose-6-phosphate isomerase: RN607_07380, pgi.
  D-Glucose 1-phosphate <=> ADP-glucose. ATP + D-Glucose 1-phosphate <=> Diphosphate + ADP-glucose (R00948, EC 2.7.7.27). Catalysed by glucose-1-phosphate adenylyltransferase: RN607_07775.
  D-Glucose 1-phosphate => dTDP-glucose. dTTP + D-Glucose 1-phosphate <=> Diphosphate + dTDP-glucose (R02328, EC 2.7.7.24). Catalysed by glucose-1-phosphate thymidylyltransferase: rfbA (RN607_02040).
  1,4-beta-D-Xylan => D-Xylose. D-Xylose + 1,4-beta-D-Xylan <=> 1,4-beta-D-Xylan + H2O (R01433, EC 3.2.1.37). Catalysed by xylan 1,4-beta-xylosidase: RN607_10390, RN607_12905.
  UDP-L-arabinose <=> UDP-L-arabinofuranose (R09009, EC 5.4.99.9). Catalysed by UDP-galactopyranose mutase: glf.
  Arabinan => L-Arabinose. Arabinan + H2O <=> Arabinan + L-Arabinose (R01762, EC 3.2.1.55). Catalysed by alpha-L-arabinofuranosidase: RN607_00110, RN607_12870, RN607_12945.
  D-Fructose => D-Fructose 6-phosphate. ATP + D-Fructose <=> ADP + D-Fructose 6-phosphate (R00760, EC 2.7.1.4). Catalysed by fructokinase: RN607_03000.

Modules complete in this genome:
  UDP-Glc biosynthesis, Glc => UDP-Glc (M00549)
  UDP-GlcNAc biosynthesis, prokaryotes, Fru-6P => UDP-GlcNAc (M00909)
  UDP-MurNAc biosynthesis, Fru-6P => UDP-MurNAc (M00995)
  UDP-Galf biosynthesis, UDP-Glc => UDP-Galf (M01004)
  GDP-Man biosynthesis, Fru-6P => GDP-Man (M01000)
